# Cytoskeleton organisation > microtubular network > microtubule Tubulin heterodimer formation > Augmin gamma-Tubulin Ring Complex recruiting complex > component AUG3

Organism: Anthoceros agrestis
Source: MapMan bin assignment (PLAZA 5.0)

Genes assigned to this bin (1):
- AagrBONN_evm.TU.Sc2ySwM_344.252

Identifier: 20.1.2.2.3
Parent bin: Cytoskeleton organisation > microtubular network > microtubule Tubulin heterodimer formation > Augmin gamma-Tubulin Ring Complex recruiting complex
